Glycolysis in Halobacillus aidingensis

Class: Carbohydrate degradation. Proteins placed by automatic annotation (unreviewed entries).

Sub-pathway: D-glyceraldehyde 3-phosphate and glycerone phosphate from D-glucose
Step 2 of 4: glucose-6-phosphate isomerase (EC 5.3.1.9). Genes: pgi (SAMN05421677_12016, A0A1H0T756)
  alpha-D-glucose 6-phosphate = beta-D-fructose 6-phosphate [RHEA:11816]
Step 3 of 4: 6-phosphofructokinase (EC 2.7.1.11). Genes: pfkA (SAMN05421677_10183, A0A1H0E3Z2), SAMN05421677_103101 (A0A1H0H9L6), SAMN05421677_104206 (A0A1H0IWQ5)
  beta-D-fructose 6-phosphate + ATP = beta-D-fructose 1,6-bisphosphate + ADP + H(+) [RHEA:16109]
Step 4 of 4: fructose-bisphosphate aldolase (EC 4.1.2.13). Genes: fda (SAMN05421677_104166, A0A1H0IRF7)
  beta-D-fructose 1,6-bisphosphate = D-glyceraldehyde 3-phosphate + dihydroxyacetone phosphate [RHEA:14729]

Sub-pathway: D-glyceraldehyde 3-phosphate from glycerone phosphate
Step 1 of 1: triose-phosphate isomerase (EC 5.3.1.1). Genes: tpiA (SAMN05421677_103251, A0A1H0HR30)
  D-glyceraldehyde 3-phosphate = dihydroxyacetone phosphate [RHEA:18585]

Sub-pathway: pyruvate from D-glyceraldehyde 3-phosphate
Step 2 of 5: phosphoglycerate kinase (EC 2.7.2.3). Genes: pgk (SAMN05421677_103250, A0A1H0HRV1)
  (2R)-3-phosphoglycerate + ATP = (2R)-3-phospho-glyceroyl phosphate + ADP [RHEA:14801]
Step 3 of 5: phosphoglycerate mutase (2,3-diphosphoglycerate-dependent) (EC 5.4.2.11); phosphoglycerate mutase (2,3-diphosphoglycerate-independent) (EC 5.4.2.12). Genes: gpmI (SAMN05421677_103252, A0A1H0HR56)
  (2R)-2-phosphoglycerate = (2R)-3-phosphoglycerate [RHEA:15901]
Step 4 of 5: phosphopyruvate hydratase (EC 4.2.1.11). Genes: eno (SAMN05421677_103253, A0A1H0HR17)
  (2R)-2-phosphoglycerate = phosphoenolpyruvate + H2O [RHEA:10164]
Step 5 of 5: pyruvate kinase (EC 2.7.1.40). Genes: SAMN05421677_10184 (A0A1H0E439)
  pyruvate + ATP = phosphoenolpyruvate + ADP + H(+) [RHEA:18157]
